Organism: Canis lupus familiaris

Receptors in cell-cell communication lists:
CD28: listed by ConnectomeDB2025; inferred from the human pair; PMID 21530327
CTLA4 (Cytotoxic T-lymphocyte protein 4): listed by ConnectomeDB2025; inferred from the human pair; PMID 21530327
ICOS (Inducible T-cell costimulator): listed by ConnectomeDB2025; inferred from the human pair; PMID 10617205

Ligand: ICOSLG